One subsystem of EMBL GEMs Mycobacterium holsaticum M7, a genome-scale metabolic model of Mycobacterium holsaticum M7: 64 reactions and 27 genes.
The model file names no subsystems; reactions are grouped by the subsystem or pathway that their identifiers have in BiGG, VMH, KEGG or MetaCyc, so a group may be only a fragment of its pathway.

reaction | equation | compartment | EC | gene rule | PMID
1,2 diacylglycerol transport via flipping (periplasm to cytoplasm, n-C12:0) | 1,2-Diacyl-sn-glycerol (didodecanoyl, n-C12:0) [periplasm] => 1,2-Diacyl-sn-glycerol (didodecanoyl, n-C12:0) [cytosol] | several | - | - | -
1,2 diacylglycerol transport via flipping (periplasm to cytoplasm, n-C14:0) | 1,2-Diacyl-sn-glycerol (ditetradecanoyl, n-C14:0) [periplasm] => 1,2-Diacyl-sn-glycerol (ditetradecanoyl, n-C14:0) [cytosol] | several | - | - | -
1,2 diacylglycerol transport via flipping (periplasm to cytoplasm, n-C14:1) | 1,2-Diacyl-sn-glycerol (ditetradec-7-enoyl, n-C14:1) [periplasm] => 1,2-Diacyl-sn-glycerol (ditetradec-7-enoyl, n-C14:1) [cytosol] | several | - | - | -
1,2 diacylglycerol transport via flipping (periplasm to cytoplasm, n-C18:0) | 1,2-Diacyl-sn-glycerol (dioctadecanoyl, n-C18:0) [periplasm] => 1,2-Diacyl-sn-glycerol (dioctadecanoyl, n-C18:0) [cytosol] | several | - | - | -
2-Acyl-sn-glycero-3-phosphoethanolamine (n-C12:0) transporter via facilitated diffusion (periplasm) | 2-Acyl-sn-glycero-3-phosphoethanolamine (n-C12:0) [periplasm] => 2-Acyl-sn-glycero-3-phosphoethanolamine (n-C12:0) [cytosol] | several | - | - | -
2-Acyl-sn-glycero-3-phosphoethanolamine (n-C14:0) transporter via facilitated diffusion (periplasm) | 2-Acyl-sn-glycero-3-phosphoethanolamine (n-C14:0) [periplasm] => 2-Acyl-sn-glycero-3-phosphoethanolamine (n-C14:0) [cytosol] | several | - | - | -
2-Acyl-sn-glycero-3-phosphoethanolamine (n-C14:1) transporter via facilitated diffusion (periplasm) | 2-Acyl-sn-glycero-3-phosphoethanolamine (n-C14:1) [periplasm] => 2-Acyl-sn-glycero-3-phosphoethanolamine (n-C14:1) [cytosol] | several | - | - | -
2-Acyl-sn-glycero-3-phosphoethanolamine (n-C16:0) transporter via facilitated diffusion (periplasm) | 2-Acyl-sn-glycero-3-phosphoethanolamine (n-C16:0) [periplasm] => 2-Acyl-sn-glycero-3-phosphoethanolamine (n-C16:0) [cytosol] | several | - | - | -
2-Acyl-sn-glycero-3-phosphoethanolamine (n-C18:0) transporter via facilitated diffusion (periplasm) | 2-Acyl-sn-glycero-3-phosphoethanolamine (n-C18:0) [periplasm] => 2-Acyl-sn-glycero-3-phosphoethanolamine (n-C18:0) [cytosol] | several | - | - | -
2-Acyl-sn-glycero-3-phosphoethanolamine (n-C18:1) transporter via facilitated diffusion (periplasm) | 2-Acyl-sn-glycero-3-phosphoethanolamine (n-C18:1) [periplasm] => 2-Acyl-sn-glycero-3-phosphoethanolamine (n-C18:1) [cytosol] | several | - | - | -
2-Acyl-sn-glycero-3-phosphoglycerol (n-C16:1) transporter via facilitated diffusion (periplasm) | 2-Acyl-sn-glycero-3-phosphoglycerol (n-C16:1) [periplasm] => 2-Acyl-sn-glycero-3-phosphoglycerol (n-C16:1) [cytosol] | several | - | - | -
4 hydroxyphenylacetate transport in via proton symport periplasm | H+ [periplasm] + 4-Hydroxyphenylacetate [periplasm] => H+ [cytosol] + 4-Hydroxyphenylacetate [cytosol] | several | - | WP_069404948.1 or WP_084223332.1 | -
Calcium transport via ABC system (periplasm) | ATP [cytosol] + H2O [cytosol] + Calcium [periplasm] => ADP [cytosol] + Calcium [cytosol] + H+ [cytosol] + Phosphate [cytosol] | several | 3.6.3.8 | WP_069403240.1 | -
D-carnitine outward transport (H+ antiport) | D-Carnitine [periplasm] + H+ [periplasm] <=> D-Carnitine [cytosol] + H+ [cytosol] | several | - | WP_069403424.1 | -
L-carnitine outward transport (H+ antiport) | L-Carnitine [periplasm] + H+ [periplasm] <=> L-Carnitine [cytosol] + H+ [cytosol] | several | - | WP_069403424.1 | -
Crotonobetaine transport via ABC system (periplasm) | ATP [cytosol] + H2O [cytosol] + Crotonobetaine [periplasm] => ADP [cytosol] + Crotonobetaine [cytosol] + H+ [cytosol] + Phosphate [cytosol] | several | - | - | -
Cronobetaine outward transport (H+ antiport) | Crotonobetaine [periplasm] + H+ [periplasm] <=> Crotonobetaine [cytosol] + H+ [cytosol] | several | - | WP_069403424.1 | -
Fatty-acid--CoA ligase (butanoate transport via vectoral Co-A coupling) | ATP [cytosol] + Coenzyme A [cytosol] + Butyrate (n-C4:0) [periplasm] + H+ [periplasm] => AMP [cytosol] + Butanoyl-CoA [cytosol] + H+ [cytosol] + Diphosphate [cytosol] | several | - | WP_084223607.1 | -
Iron (II) transport via ABC system (GTP) (periplasm) | GTP [cytosol] + H2O [cytosol] + Fe2+ [periplasm] => Fe2+ [cytosol] + GDP [cytosol] + H+ [cytosol] + Phosphate [cytosol] | several | - | WP_084222998.1 | -
Iron (III) transport via ABC system (GTP) (periplasm) | GTP [cytosol] + H2O [cytosol] + Fe3+ [periplasm] => Fe3+ [cytosol] + GDP [cytosol] + H+ [cytosol] + Phosphate [cytosol] | several | - | WP_084222998.1 | -
Enterochelin transport2 via ABC system periplasm | ATP [cytosol] + Enterochelin [cytosol] + H2O [cytosol] => ADP [cytosol] + H+ [cytosol] + Phosphate [cytosol] + Enterochelin [periplasm] | several | - | WP_069403230.1 | -
Formamide transport | Formamide [cytosol] <=> Formamide [periplasm] | several | - | - | -
D-gluconate transport via proton symport, reversible (periplasm) | D-Gluconate [periplasm] + H+ [periplasm] <=> D-Gluconate [cytosol] + H+ [cytosol] | several | - | WP_069404179.1 | -
D-glucose transport in via proton symport (periplasm) | D-Glucose [periplasm] + H+ [periplasm] => D-Glucose [cytosol] + H+ [cytosol] | several | - | WP_084223505.1 | -
Glycine betaine transport via proton symport (periplasm) | Glycine betaine [periplasm] + H+ [periplasm] => Glycine betaine [cytosol] + H+ [cytosol] | several | - | WP_069403424.1 | -
Sn-Glycerol 3-phosphate transport via ABC system (periplasm) | ATP [cytosol] + H2O [cytosol] + Glycerol 3-phosphate [periplasm] => ADP [cytosol] + Glycerol 3-phosphate [cytosol] + H+ [cytosol] + Phosphate [cytosol] | several | 3.6.3.20 | - | -
Glycerol transport via channel (periplasm) | Glycerol [cytosol] <=> Glycerol [periplasm] | several | - | none (spontaneous) | -
H2O transport via diffusion (periplasm) | H2O [periplasm] <=> H2O [cytosol] | several | - | none (spontaneous) | -
Hexanoate transport via proton symport, reversible (periplasm) | H+ [periplasm] + Hexanoate (n-C6:0) [periplasm] <=> H+ [cytosol] + Hexanoate (n-C6:0) [cytosol] | several | - | - | -
Manganese (Mn+2) transport in via proton symport (periplasm) | H+ [periplasm] + Mn2+ [periplasm] => H+ [cytosol] + Mn2+ [cytosol] | several | - | WP_069404131.1 | -
Phosphatidate transport via ABC system (n-C12:0, periplasm) | ATP [cytosol] + H2O [cytosol] + 1,2-didodecanoyl-sn-glycerol 3-phosphate [cytosol] => ADP [cytosol] + H+ [cytosol] + Phosphate [cytosol] + 1,2-didodecanoyl-sn-glycerol 3-phosphate [periplasm] | several | - | WP_069403228.1 or WP_069403230.1 | -
Phosphatidate transport via ABC system (n-C14:0, periplasm) | ATP [cytosol] + H2O [cytosol] + 1,2-ditetradecanoyl-sn-glycerol 3-phosphate [cytosol] => ADP [cytosol] + H+ [cytosol] + Phosphate [cytosol] + 1,2-ditetradecanoyl-sn-glycerol 3-phosphate [periplasm] | several | - | WP_069403228.1 or WP_069403230.1 | -
Phosphatidate transport via ABC system (n-C14:1, periplasm) | ATP [cytosol] + H2O [cytosol] + 1,2-ditetradec-7-enoyl-sn-glycerol 3-phosphate [cytosol] => ADP [cytosol] + H+ [cytosol] + Phosphate [cytosol] + 1,2-ditetradec-7-enoyl-sn-glycerol 3-phosphate [periplasm] | several | - | WP_069403228.1 or WP_069403230.1 | -
Phosphatidate transport via ABC system (n-C16:1, periplasm) | ATP [cytosol] + H2O [cytosol] + 1,2-dihexadec-9-enoyl-sn-glycerol 3-phosphate [cytosol] => ADP [cytosol] + H+ [cytosol] + Phosphate [cytosol] + 1,2-dihexadec-9-enoyl-sn-glycerol 3-phosphate [periplasm] | several | - | WP_069403228.1 or WP_069403230.1 | -
Phosphatidate transport via ABC system (n-C18:0, periplasm) | ATP [cytosol] + H2O [cytosol] + 1,2-dioctadecanoyl-sn-glycerol 3-phosphate [cytosol] => ADP [cytosol] + H+ [cytosol] + Phosphate [cytosol] + 1,2-dioctadecanoyl-sn-glycerol 3-phosphate [periplasm] | several | - | WP_069403228.1 or WP_069403230.1 | -
Phosphatidate transport via ABC system (n-C18:1, periplasm) | ATP [cytosol] + H2O [cytosol] + 1,2-dioctadec-11-enoyl-sn-glycerol 3-phosphate [cytosol] => ADP [cytosol] + H+ [cytosol] + Phosphate [cytosol] + 1,2-dioctadec-11-enoyl-sn-glycerol 3-phosphate [periplasm] | several | - | WP_069403228.1 or WP_069403230.1 | -
Phosphatidylethanolamine transport via ABC system (n-C12:0, periplasm) | ATP [cytosol] + H2O [cytosol] + Phosphatidylethanolamine (didodecanoyl, n-C12:0) [cytosol] => ADP [cytosol] + H+ [cytosol] + Phosphate [cytosol] + Phosphatidylethanolamine (didodecanoyl, n-C12:0) [periplasm] | several | - | WP_069403228.1 or WP_069403229.1 or WP_069403230.1 | -
Phosphatidylethanolamine transport via ABC system (n-C14:0, periplasm) | ATP [cytosol] + H2O [cytosol] + Phosphatidylethanolamine (ditetradecanoyl, n-C14:0) [cytosol] => ADP [cytosol] + H+ [cytosol] + Phosphate [cytosol] + Phosphatidylethanolamine (ditetradecanoyl, n-C14:0) [periplasm] | several | - | WP_069403228.1 or WP_069403230.1 | -
Phosphatidylethanolamine transport via ABC system (n-C14:1, periplasm) | ATP [cytosol] + H2O [cytosol] + Phosphatidylethanolamine (ditetradec-7-enoyl, n-C14:1) [cytosol] => ADP [cytosol] + H+ [cytosol] + Phosphate [cytosol] + Phosphatidylethanolamine (ditetradec-7-enoyl, n-C14:1) [periplasm] | several | - | WP_069403228.1 or WP_069403230.1 | -
Phosphatidylethanolamine transport via ABC system (n-C16:0, periplasm) | ATP [cytosol] + H2O [cytosol] + Phosphatidylethanolamine (dihexadecanoyl, n-C16:0) [cytosol] => ADP [cytosol] + H+ [cytosol] + Phosphate [cytosol] + Phosphatidylethanolamine (dihexadecanoyl, n-C16:0) [periplasm] | several | - | WP_069403228.1 or WP_069403229.1 or WP_069403230.1 | -
Phosphatidylethanolamine transport via ABC system (n-C18:0, periplasm) | ATP [cytosol] + H2O [cytosol] + Phosphatidylethanolamine (dioctadecanoyl, n-C18:0) [cytosol] => ADP [cytosol] + H+ [cytosol] + Phosphate [cytosol] + Phosphatidylethanolamine (dioctadecanoyl, n-C18:0) [periplasm] | several | - | WP_069403228.1 or WP_069403229.1 or WP_069403230.1 | -
Phosphatidylethanolamine transport via ABC system (n-C18:1, periplasm) | ATP [cytosol] + H2O [cytosol] + Phosphatidylethanolamine (dioctadec-11-enoyl, n-C18:1) [cytosol] => ADP [cytosol] + H+ [cytosol] + Phosphate [cytosol] + Phosphatidylethanolamine (dioctadec-11-enoyl, n-C18:1) [periplasm] | several | - | WP_069403228.1 or WP_069403229.1 or WP_069403230.1 | -
Phosphatidylglycerol transport via ABC system (n-C16:1, periplasm) | ATP [cytosol] + H2O [cytosol] + Phosphatidylglycerol (dihexadec-9-enoyl, n-C16:1) [cytosol] => ADP [cytosol] + H+ [cytosol] + Phosphate [cytosol] + Phosphatidylglycerol (dihexadec-9-enoyl, n-C16:1) [periplasm] | several | - | WP_069403228.1 or WP_069403230.1 | -
Phosphatidylglycerophosphate transport via ABC system (n-C16:0, periplasm) | ATP [cytosol] + H2O [cytosol] + Phosphatidylglycerophosphate (dihexadecanoyl, n-C16:0) [cytosol] => ADP [cytosol] + H+ [cytosol] + Phosphate [cytosol] + Phosphatidylglycerophosphate (dihexadecanoyl, n-C16:0) [periplasm] | several | - | WP_069403228.1 or WP_069403229.1 or WP_069403230.1 | -
Protoheme transport via ABC system (periplasm) | ATP [cytosol] + H2O [cytosol] + Protoheme [cytosol] => ADP [cytosol] + H+ [cytosol] + Phosphate [cytosol] + Protoheme [periplasm] | several | 3.6.3.41 | - | -
L-proline reversible transport via proton symport (periplasm) | H+ [periplasm] + L-Proline [periplasm] <=> H+ [cytosol] + L-Proline [cytosol] | several | - | WP_069403424.1 | -
Putrescine transport via ABC system (periplasm) | ATP [cytosol] + H2O [cytosol] + Putrescine [periplasm] => ADP [cytosol] + H+ [cytosol] + Phosphate [cytosol] + Putrescine [cytosol] | several | 3.6.3.31 | WP_069404193.1 or (WP_069404170.1 and WP_069404171.1 and WP_069404172.1 and WP_069404193.1) | -
P XYLtpp | P-methyltoluene [periplasm] <=> P-methyltoluene [cytosol] | several | - | - | -
Salmochelin S4 transport via ABC system periplasm | ATP [cytosol] + H2O [cytosol] + Salmochelin-S4 [cytosol] => ADP [cytosol] + H+ [cytosol] + Phosphate [cytosol] + Salmochelin-S4 [periplasm] | several | - | WP_069403230.1 | -
Shikimate transport in via proton symport (periplasm) | H+ [periplasm] + Shikimate [periplasm] => H+ [cytosol] + Shikimate [cytosol] | several | - | WP_069407658.1 | -
Uracil transport in via proton symport (periplasm) | H+ [periplasm] + Uracil [periplasm] => H+ [cytosol] + Uracil [cytosol] | several | - | WP_069404203.1 | -
Vanillateproton symport transport | H+ [periplasm] + Vanillate [periplasm] <=> H+ [cytosol] + Vanillate [cytosol] | several | - | WP_084223601.1 | -
L-arginine transport via ABC system (periplasm) | ATP [cytosol] + H2O [cytosol] + L-Arginine [periplasm] => ADP [cytosol] + L-Arginine [cytosol] + H+ [cytosol] + Phosphate [cytosol] | several | 3.6.3.21 | WP_069406499.1 and WP_069406826.1 | -
L-arginine transport out via proton antiport (cytoplasm to periplasm) | L-Arginine [cytosol] + H+ [periplasm] => H+ [cytosol] + L-Arginine [periplasm] | several | - | WP_069404240.1 | -
Arsenate reversible transport via symport (periplasm) | H+ [periplasm] + Arsenate [periplasm] <=> Arsenate [cytosol] + H+ [cytosol] | several | - | - | -
Arsenate transporter via sodium antiport (periplasm) | Arsenate [cytosol] + Sodium [periplasm] => Sodium [cytosol] + Arsenate [periplasm] | several | - | WP_069404244.1 | -
Glutathione export via ABC system (cytoplasm to periplasm) | ATP [cytosol] + Reduced glutathione [cytosol] + H2O [cytosol] => ADP [cytosol] + H+ [cytosol] + Phosphate [cytosol] + Reduced glutathione [periplasm] | several | - | WP_084223033.1 | -
Reduced glutathione via ABC system (periplasm) | ATP [cytosol] + H2O [cytosol] + Reduced glutathione [periplasm] => ADP [cytosol] + Reduced glutathione [cytosol] + H+ [cytosol] + Phosphate [cytosol] | several | - | - | -
L-lysine transport via ABC system (periplasm) | ATP [cytosol] + H2O [cytosol] + L-Lysine [periplasm] => ADP [cytosol] + H+ [cytosol] + L-Lysine [cytosol] + Phosphate [cytosol] | several | 3.6.3.21 | WP_069406499.1 and WP_069406826.1 | -
L-lysine transport out via proton antiport (cytoplasm to periplasm) | L-Lysine [cytosol] + H+ [periplasm] => H+ [cytosol] + L-Lysine [periplasm] | several | - | WP_069404240.1 | -
Spermidine transport via ABC system (periplasm) | ATP [cytosol] + H2O [cytosol] + Spermidine [periplasm] => ADP [cytosol] + H+ [cytosol] + Phosphate [cytosol] + Spermidine [cytosol] | several | 3.6.3.31 | WP_069404170.1 and WP_069404171.1 and WP_069404172.1 and WP_069404193.1 | -
Spermidine transport out via proton antiport (periplasm) | Spermidine [cytosol] + H+ [periplasm] => H+ [cytosol] + Spermidine [periplasm] | several | - | WP_000679427.1 and WP_069406908.1 | -
L-threonine efflux transport via proton antiport (periplasm) | L-Threonine [cytosol] + H+ [periplasm] => H+ [cytosol] + L-Threonine [periplasm] | several | - | WP_069404194.1 | -
L-threonine reversible transport via proton symport (periplasm) | H+ [periplasm] + L-Threonine [periplasm] <=> H+ [cytosol] + L-Threonine [cytosol] | several | - | - | -

Genes: WP_069404948.1, WP_084223332.1, WP_069406499.1, WP_069406826.1, WP_069404240.1, WP_069404244.1, WP_069403240.1, WP_069403424.1, WP_084223607.1, WP_084222998.1, WP_069403230.1, WP_069404179.1, WP_084223505.1, WP_084223033.1, WP_069404131.1, WP_069403228.1, WP_069403229.1, WP_069404193.1, WP_069404170.1, WP_069404171.1, WP_069404172.1, WP_069407658.1, WP_000679427.1, WP_069406908.1, WP_069404194.1, WP_069404203.1, WP_084223601.1

Subsystem: Transport, Inner Membrane